# African trypanosomiasis - Mustela lutreola (European mink)
KEGG pathway mlk05143
Organism: Mustela lutreola (European mink) (Eukaryotes > Animals > Mammals > Carnivora)
The steps and any description are KEGG's general ones. This genome's genes are matched to them by orthology.
Class: Human Diseases > Infectious disease: parasitic

Trypanosoma brucei, the parasite responsible for African trypanosomiasis (sleeping sickness), are spread by the tsetse fly in sub-Saharan Africa. The parasites are able to pass through the blood-brain barrier and cause neurological damage by inducing cytokines like TNF alpha, IFN gamma, and IL1. These cytokines and other metabolites such as nitric oxide and somnogenic prostaglandin D2 disturb circadian rhythms in patients with African trypanosomiasis.

Interactions and regulation (reference wiring, genes placed by orthology):
TNF induces expression of VCAM1, SELE and ICAM1.
FASLG activates FAS by binding.
131824000 [TLR9] activates MYD88.
THOP1 inhibits KNG1.
IFNG induces expression of ICAM1 and IDO1/IDO2.
F2RL1 activates GNAQ.
GNAQ indirectly activates PLCB1 group (PLCB1, PLCB4, PLCB3, PLCB2).
PLCB1 group indirectly activates PRKCA/PRKCB/PRKCG via Calcium cation.

Genes:
IDO1 (131820500): indoleamine 2,3-dioxygenase 1 [K00463; EC 1.13.11.52]
IDO2 (131820524): indoleamine 2,3-dioxygenase 2 [K00463; EC 1.13.11.52]
THOP1 (131823254): thimet oligopeptidase [K01392; EC 3.4.24.15]
PRKCA (131815964): protein kinase C alpha type [K02677; EC 2.7.11.13]
TNF (131834372): tumor necrosis factor isoform X1 [K03156]
KNG1 (131824751): kininogen-1 isoform X1 [K03898]
F2RL1 (131832375): proteinase-activated receptor 2 [K04234]
FASLG (131814928): tumor necrosis factor ligand superfamily member 6 [K04389]
FAS (131830067): tumor necrosis factor receptor superfamily member 6 [K04390]
IL1B (131840429): interleukin-1 beta [K04519]
GNAQ (131812467): guanine nucleotide-binding protein G(q) subunit alpha [K04634]
IFNG (131839127): interferon gamma [K04687]
MYD88 (131824370): myeloid differentiation primary response protein MyD88 isoform X1 [K04729]
IL6 (131829493): interleukin-6 [K05405]
IL12A (131824928): interleukin-12 subunit alpha [K05406]
IL12B (131831849): interleukin-12 subunit beta isoform X1 [K05425]
IL10 (131815004): interleukin-10 [K05443]
131813672: LOW QUALITY PROTEIN: interleukin-18-like [K05482]
IL18 (131835948): interleukin-18 [K05482]
PLCB1 (131808069): 1-phosphatidylinositol 4,5-bisphosphate phosphodiesterase beta-1 isoform X1 [K05858; EC 3.1.4.11]
PLCB4 (131808080): 1-phosphatidylinositol 4,5-bisphosphate phosphodiesterase beta-4 isoform X1 [K05858; EC 3.1.4.11]
PLCB3 (131814631): 1-phosphatidylinositol 4,5-bisphosphate phosphodiesterase beta-3 [K05858; EC 3.1.4.11]
PLCB2 (131836105): 1-phosphatidylinositol 4,5-bisphosphate phosphodiesterase beta-2 isoform X1 [K05858; EC 3.1.4.11]
LAMA4 (131833489): laminin subunit alpha-4 isoform X1 [K06241]
ICAM1 (131823508): intercellular adhesion molecule 1 [K06490]
SELE (131814954): E-selectin [K06494]
VCAM1 (131809585): vascular cell adhesion protein 1 [K06527]
APOA1 (131836333): apolipoprotein A-I [K08757]
131824000: toll-like receptor 9 isoform X1 [K10161]
NPPA (131810182): natriuretic peptides A [K12334]
131820026: hemoglobin subunit alpha-1/2 [K13822]
HBA1 (131820027): hemoglobin subunit alpha [K13822]
131808354: hemoglobin subunit beta [K13823]
PRKCB (131819600): protein kinase C beta type isoform X1 [K19662; EC 2.7.11.13]
PRKCG (131818861): protein kinase C gamma type [K19663; EC 2.7.11.13]
